UDP-N-acetyl-alpha-D-glucosamine biosynthesis in Sphingopyxis bauzanensis

Class: Nucleotide-sugar biosynthesis. Proteins placed by automatic annotation (unreviewed entries).

Sub-pathway: UDP-N-acetyl-alpha-D-glucosamine from N-acetyl-alpha-D-glucosamine 1-phosphate
Step 1 of 1: UDP-N-acetylglucosamine diphosphorylase (EC 2.7.7.23); glucosamine-1-phosphate N-acetyltransferase (EC 2.3.1.157). Genes: glmU (CDQ92_12260, A0A246JRD9)
  N-acetyl-alpha-D-glucosamine 1-phosphate + UTP + H(+) = UDP-N-acetyl-alpha-D-glucosamine + diphosphate [RHEA:13509]
  alpha-D-glucosamine 1-phosphate + acetyl-CoA = N-acetyl-alpha-D-glucosamine 1-phosphate + CoA + H(+) [RHEA:13725]
